Organism: Oryza sativa Kitaake
Source: MapMan bin assignment (PLAZA 5.0)

Genes assigned to this bin (1):
- OsKitaake02g070700

MapMan bin: Secondary metabolism > terpenoids > carotenoid biosynthesis > carotenes > lycopene beta cyclase (LCY-b)
Identifier: 9.1.6.1.6
Parent bin: Secondary metabolism > terpenoids > carotenoid biosynthesis > carotenes
